Urea cycle in Pseudogracilibacillus auburnensis

Class: Nitrogen metabolism. Proteins placed by automatic annotation (unreviewed entries).

Sub-pathway: L-ornithine and urea from L-arginine
Step 1 of 1: arginase (EC 3.5.3.1). Genes: DFR56_110170 (A0A2V3WA82)
  L-arginine + H2O = urea + L-ornithine [RHEA:20569]
